Glycerol degradation via glycerol kinase pathway in Limimaricola pyoseonensis

Class: Polyol metabolism. Proteins placed by automatic annotation (unreviewed entries).

Sub-pathway: sn-glycerol 3-phosphate from glycerol
Step 1 of 1: glycerol kinase (EC 2.7.1.30). Genes: glpK (SAMN04488567_0303, A0A1G7KVW9)
  glycerol + ATP = sn-glycerol 3-phosphate + ADP + H(+) [RHEA:21644]
